Solute transport > channels > anion channel (QUAC/ALMT)
Sorghum bicolor, MapMan bin assignment (PLAZA 5.0)

Identifier: 24.3.11
Parent bin: Solute transport > channels

Genes assigned to this bin (9):
LOC110436609, LOC8057598, LOC8061541, LOC8069523, LOC8073008, LOC8073050, LOC8076043, LOC8077579, LOC8077694
